L-asparagine biosynthesis in Enterovibrio coralii

Class: Amino-acid biosynthesis. Proteins placed by automatic annotation (unreviewed entries).

Sub-pathway: L-asparagine from L-aspartate (ammonia route)
Step 1 of 1: aspartate--ammonia ligase (EC 6.3.1.1). Genes: asnA (ATN88_18160, A0A135I6A3)
  L-aspartate + NH4(+) + ATP = L-asparagine + AMP + diphosphate + H(+) [RHEA:11372]
